# Predicted complex RAB18-RAB29
Organism: Homo sapiens
Complex Portal accession: CPX-16054

Components:
1. RAB29 (Ras-related protein Rab-29, UniProt O14966)
2. RAB18 (Ras-related protein Rab-18, UniProt Q9NP72)

hu.MAP: huMAP3_09028.1
Evidence: machine learning method evidence used in automatic assertion (ECO:0008004)